Fatty acid biosynthesis - Chitinirhabdus sediminis
KEGG pathway cses00061
Organism: Chitinirhabdus sediminis (Prokaryotes > Bacteria > Betaproteobacteria > Chitinirhabdus)
Genes are placed on KEGG's reference pathway by orthology. The organism may not use every step.
Only part of this genome's gene assignments is listed here.
Class: Metabolism > Lipid metabolism

Reactions:
- Acetyl-[acyl-carrier protein] + Malonyl-[acyl-carrier protein] => Acetoacetyl-[acp]. Acetyl-[acyl-carrier protein] + Malonyl-[acyl-carrier protein] <=> Acetoacetyl-[acp] + CO2 + Acyl-carrier protein (R04355, EC 2.3.1.179). Catalysed by 3-oxoacyl-[acyl-carrier-protein] synthase II: fabF (ACTSKR_04665).
- Butyryl-[acp] + Malonyl-[acyl-carrier protein] => 3-Oxohexanoyl-[acp]. Butyryl-[acp] + Malonyl-[acyl-carrier protein] <=> 3-Oxohexanoyl-[acp] + CO2 + Acyl-carrier protein (R04952, EC 2.3.1.179). Catalysed by 3-oxoacyl-[acyl-carrier-protein] synthase II: fabF.
- Hexanoyl-[acp] + Malonyl-[acyl-carrier protein] => 3-Oxooctanoyl-[acp]. Hexanoyl-[acp] + Malonyl-[acyl-carrier protein] <=> 3-Oxooctanoyl-[acp] + CO2 + Acyl-carrier protein (R04957, EC 2.3.1.179). Catalysed by 3-oxoacyl-[acyl-carrier-protein] synthase II: fabF.
- Octanoyl-[acp] + Malonyl-[acyl-carrier protein] => 3-Oxodecanoyl-[acp]. Octanoyl-[acp] + Malonyl-[acyl-carrier protein] <=> 3-Oxodecanoyl-[acp] + CO2 + Acyl-carrier protein (R04960, EC 2.3.1.179). Catalysed by 3-oxoacyl-[acyl-carrier-protein] synthase II: fabF.
- Decanoyl-[acp] + Malonyl-[acyl-carrier protein] => 3-Oxododecanoyl-[acp]. Decanoyl-[acp] + Malonyl-[acyl-carrier protein] <=> 3-Oxododecanoyl-[acp] + CO2 + Acyl-carrier protein (R04963, EC 2.3.1.179). Catalysed by 3-oxoacyl-[acyl-carrier-protein] synthase II: fabF.
- Dodecanoyl-[acyl-carrier protein] + Malonyl-[acyl-carrier protein] => 3-Oxotetradecanoyl-[acp]. Dodecanoyl-[acyl-carrier protein] + Malonyl-[acyl-carrier protein] <=> 3-Oxotetradecanoyl-[acp] + CO2 + Acyl-carrier protein (R04726, EC 2.3.1.179). Catalysed by 3-oxoacyl-[acyl-carrier-protein] synthase II: fabF.
- Tetradecanoyl-[acp] + Malonyl-[acyl-carrier protein] => 3-Oxohexadecanoyl-[acp]. Tetradecanoyl-[acp] + Malonyl-[acyl-carrier protein] <=> 3-Oxohexadecanoyl-[acp] + CO2 + Acyl-carrier protein (R04968, EC 2.3.1.179). Catalysed by 3-oxoacyl-[acyl-carrier-protein] synthase II: fabF.
- Acyl-[acyl-carrier protein] + Malonyl-[acyl-carrier protein] => 3-Oxoacyl-[acyl-carrier protein]. Acyl-[acyl-carrier protein] + Malonyl-[acyl-carrier protein] <=> 3-Oxoacyl-[acyl-carrier protein] + CO2 + Acyl-carrier protein (R02768, EC 2.3.1.179). Catalysed by 3-oxoacyl-[acyl-carrier-protein] synthase II: fabF.
- Hexadecanoyl-[acp] + Malonyl-[acyl-carrier protein] => 3-Oxostearoyl-[acp]. Hexadecanoyl-[acp] + Malonyl-[acyl-carrier protein] <=> 3-Oxostearoyl-[acp] + Acyl-carrier protein + CO2 (R07762, EC 2.3.1.179). Catalysed by 3-oxoacyl-[acyl-carrier-protein] synthase II: fabF.
